# Protein biosynthesis > translation initiation > Pre-Initiation Complex (PIC) module > eIF1 PIC assembly factor activity > assembly factor (eIF1)

Organism: Oryza sativa ssp. japonica
Source: MapMan bin assignment (PLAZA 5.0)

Genes assigned to this bin (5):
- LOC4324136 (protein translation factor SUI1 homolog)
- Os02g0151501
- LOC4339216 (protein translation factor SUI1 homolog)
- LOC4343445 (protein translation factor SUI1 homolog)
- UNP1

Identifier: 17.4.1.1.1
Parent bin: Protein biosynthesis > translation initiation > Pre-Initiation Complex (PIC) module > eIF1 PIC assembly factor activity
